L-serine biosynthesis in Helicobacter apodemus

Class: Amino-acid biosynthesis. Proteins placed by automatic annotation (unreviewed entries).

Sub-pathway: L-serine from 3-phospho-D-glycerate
Step 1 of 3: phosphoglycerate dehydrogenase (EC 1.1.1.95); 2-oxoglutarate reductase (EC 1.1.1.399). Genes: LS72_002135 (A0A4U8UGW4)
  (2R)-3-phosphoglycerate + NAD(+) = 3-phosphooxypyruvate + NADH + H(+) [RHEA:12641]
  (R)-2-hydroxyglutarate + NAD(+) = 2-oxoglutarate + NADH + H(+) [RHEA:49612]
Step 3 of 3: phosphoserine phosphatase (EC 3.1.3.3). Genes: serB (LS72_007325, A0A4U8UGD9)
  O-phospho-L-serine + H2O = L-serine + phosphate [RHEA:21208]
  O-phospho-D-serine + H2O = D-serine + phosphate [RHEA:24873]
